Organism: Flavobacterium album. Proteins placed by automatic annotation (unreviewed entries).

Sub-pathway: AMP from IMP
Step 1 of 2: adenylosuccinate synthase (EC 6.3.4.4). Genes: purA (HYN59_17385, A0A2S1R2A2)
  IMP + L-aspartate + GTP = N(6)-(1,2-dicarboxyethyl)-AMP + GDP + phosphate + 2 H(+) [RHEA:15753]
Step 2 of 2: adenylosuccinate lyase (EC 4.3.2.2). Genes: HYN59_12105 (A0A2S1QZH5)
  N(6)-(1,2-dicarboxyethyl)-AMP = fumarate + AMP [RHEA:16853]
  (2S)-2-[5-amino-1-(5-phospho-beta-D-ribosyl)imidazole-4-carboxamido]succinate = 5-amino-1-(5-phospho-beta-D-ribosyl)imidazole-4-carboxamide + fumarate [RHEA:23920]

Pathway: AMP biosynthesis via de novo pathway (purine metabolism) in Flavobacterium album.
